One subsystem of Minicystis-rosea (paromita98/RECONSTRUCTION-OF-GENOME-SCALE-METABOLIC-MODEL), a genome-scale metabolic model of Minicystis rosea: 26 reactions.

reaction | equation | compartment | EC | gene rule | PMID
Malonyl-CoA:4-Coumaroyl-CoA malonyltransferase(cyclizing) | 3 H+ + 3 Malonyl-CoA + 4-Coumaroyl-CoA -> 3 CO2 + 4 CoA + Isosalipurpol | cytosol | 2.3.1.74, 2.3.1.120 | - | -
flavanone lyase (decyclizing) | Isosalipurpol -> Naringenin | cytosol | 5.5.1.6 | - | -
flavonoid,NADPH:oxygen oxidoreductase (3'-hydroxylating) | H+ + O2 + NADPH + Naringenin -> H2O + NADP + Eriodictyol | cytosol | 1.14.14.82, 1.14.13.21 | - | -
flavanone,2-oxoglutarate:oxygen oxidoreductase (3-hydroxylating) | O2 + 2-Oxoglutarate + Eriodictyol -> CO2 + Succinate + Taxifolin | cytosol | 1.14.11.9 | - | -
Taxofolin isomerase | Taxifolin <-> Alphitonin-c0 | cytosol | 5.5.1.6 | - | -
flavanone,2-oxoglutarate:oxygen oxidoreductase (3-hydroxylating) | O2 + 2-Oxoglutarate + Naringenin -> CO2 + Succinate + Aromadendrin | cytosol | 1.14.11.9 | - | -
flavonoid,NADPH:oxygen oxidoreductase (3'-hydroxylating) | H+ + O2 + NADPH + Aromadendrin -> H2O + NADP + Taxifolin | cytosol | 1.14.14.82, 1.14.13.21 | - | -
Flavanone lyase (decyclizing) | 2'-Hydroxychalcone -> Flavanone | cytosol | 5.5.1.6 | - | -
flavanone,2-oxoglutarate:oxygen oxidoreductase (3-hydroxylating) | O2 + 2-Oxoglutarate + Flavanone -> CO2 + Succinate + Dihydroflavonol | cytosol | 1.14.11.9 | - | -
flavanone,2-oxoglutarate:oxygen oxidoreductase (3-hydroxylating) | O2 + 2-Oxoglutarate + Dihydrotricetin -> CO2 + Succinate + Ampelopsin | cytosol | 1.14.11.9 | - | -
flavonoid,NADPH:oxygen oxidoreductase (3'-hydroxylating) | H+ + O2 + NADPH + Apigenin -> H2O + NADP + Luteolin | cytosol | 1.14.14.82, 1.14.13.21 | - | -
flavonoid,NADPH:oxygen oxidoreductase (3'-hydroxylating) | O2 + NADPH + Luteolin -> H2O + NADP + Quercetin | cytosol | 1.14.14.82, 1.14.13.21 | - | -
malonyl-CoA:4-coumaroyl-CoA malonyltransferase (cyclizing, reducing) | 4 H+ + NADPH + 3 Malonyl-CoA + 4-Coumaroyl-CoA -> 3 CO2 + H2O + NADP + 4 CoA + Isoliquiritigenin | cytosol | 2.3.1.74, 2.3.1.120 | - | -
flavanone lyase (decyclizing) | Isoliquiritigenin -> Liquiritigenin | cytosol | 5.5.1.6 | - | -
flavanone,2-oxoglutarate:oxygen oxidoreductase (3-hydroxylating) | O2 + 2-Oxoglutarate + Liquiritigenin -> CO2 + Succinate + Garbanzol | cytosol | 1.14.11.9 | - | -
flavonoid,NADPH:oxygen oxidoreductase (3'-hydroxylating) | H+ + O2 + NADPH + Garbanzol -> H2O + NADP + Fustin | cytosol | 1.14.14.82, 1.14.13.21 | - | -
flavonoid,NADPH:oxygen oxidoreductase (3'-hydroxylating) | H+ + O2 + NADPH + Liquiritigenin -> H2O + NADP + Butin | cytosol | 1.14.14.82, 1.14.13.21 | - | -
flavanone,2-oxoglutarate:oxygen oxidoreductase (3-hydroxylating) | O2 + 2-Oxoglutarate + Butin -> CO2 + Succinate + Fustin | cytosol | 1.14.11.9 | - | -
malonyl-CoA:cinnamoyl-CoA malonyltransferase (cyclizing) | 3 H+ + 3 Malonyl-CoA + Cinnamoyl-CoA -> 3 CO2 + 4 CoA + Pinocembrin chalcone | cytosol | 2.3.1.74, 2.3.1.120 | - | -
flavanone lyase (decyclizing) | Pinocembrin chalcone -> Pinocembrin | cytosol | 5.5.1.6 | - | -
flavanone,2-oxoglutarate:oxygen oxidoreductase (3-hydroxylating) | O2 + 2-Oxoglutarate + Pinocembrin -> CO2 + Succinate + Pinobanksin | cytosol | 1.14.11.9 | - | -
malonyl-CoA:caffeoyl-CoA malonyltransferase (cyclizing) | 3 H+ + 3 Malonyl-CoA + Caffeoyl-CoA -> 3 CO2 + 4 CoA + Eriodictyol chalcone | cytosol | 2.3.1.74, 2.3.1.120 | - | -
malonyl-CoA:feruloyl-CoA malonyltransferase (cyclizing) | 3 H+ + 3 Malonyl-CoA + Feruloyl-CoA -> 3 CO2 + 4 CoA + Homoeriodictyol chalcone | cytosol | 2.3.1.74, 2.3.1.120 | - | -
flavanone lyase (decyclizing) | Butein -> Butin | cytosol | 5.5.1.6 | - | -
Flavanone lyase (decyclizing) | 2'-Hydroxychalcone -> (2S)-Flavanone | cytosol | 5.5.1.6 | - | -
flavanone,2-oxoglutarate:oxygen oxidoreductase (3-hydroxylating) | O2 + 2-Oxoglutarate + (2S)-Flavanone -> CO2 + Succinate + Dihydroflavonol | cytosol | 1.14.11.9 | - | -

Subsystem: flavonoid biosynthesis (in equisetum)